A KEGG organism pathway
Organism: Bacillus velezensis YAU B9601-Y2 (Prokaryotes > Bacteria > Bacilli > Bacillus)
Projected from a reference pathway through KEGG orthologs, so not all of it need apply to this organism.

[Reactions]
L-Methionine => S-Adenosyl-L-methionine. Orthophosphate + Diphosphate + S-Adenosyl-L-methionine <=> ATP + L-Methionine + H2O (R00177, EC 2.5.1.6). Catalysed by S-adenosylmethionine synthetase: metK (MUS_3341).
3-Dehydroshikimate => 3,5-Dehydroshikimate. 3-Dehydroshikimate + NADP+ <=> 3,5-Dehydroshikimate + NADPH + H+ (R12885, EC 1.1.1.25). Catalysed by shikimate dehydrogenase: aroD (MUS_2862).

[Compounds on the reference map, across all species]
S-Adenosyl-L-methionine; Acetyl-CoA; Oxaloacetate; L-Aspartate; L-Methionine; Phosphoenolpyruvate; L-Tryptophan; L-Phenylalanine; L-Tyrosine; Malonyl-CoA; Anthranilate; Agmatine; p-Coumaroyl-CoA; Chorismate; Prephenate; Caffeoyl-CoA; Geranylgeranyl diphosphate; Feruloyl-CoA; trans-Cinnamate; trans,trans-Farnesyl diphosphate; Indole; Shikimate; Coniferyl alcohol; Squalene; Bergaptol; Xanthotoxol; (S)-2,3-Epoxysqualene; 1-O-Galloyl-beta-D-glucose; 3-(2-Hydroxyphenyl)propanoate; Gallate; Scopolin; Bergapten; Scopoletin; trans-2-Hydroxycinnamate; Xanthotoxin; Isopimpinellin; Dihydrocoumarin; 3-Dehydroshikimate; 5-Hydroxyxanthotoxin; Indoleglycerol phosphate; p-Coumaroylagmatine; Pentagalloylglucose; DIMBOA-glucoside; trans-beta-D-Glucosyl-2-hydroxycinnamate; Nicotianamine; (+)-Pinoresinol; cis-2-Hydroxycinnamate; cis-beta-D-Glucosyl-2-hydroxycinnamate; Coumarin; Zeaxanthin; Dronabinol; Cannabidiol; Gramine; Hordatine A; Hordatine B; Crocetin; Crocin; beta-Amyrin; Echinocystic acid; Ginsenoside Rg1; Quillaic acid; Angelicin; Esculetin; Fraxetin; Marmesin; Psoralen; Scoparone; Umbelliferone; Deoxypodophyllotoxin; Dihydroanhydropodorhizol; Lariciresinol; Matairesinol; Cannabidiolic acid; Podophyllotoxin; 3-Hydroxyindolin-2-one; Indolin-2-one; 2'-Deoxymugineic acid; 3''-Deamino-3''-oxonicotianamine; Mugineic acid; 3-Epihydroxymugineic acid; 3-Epihydroxy-2'-deoxymugineic acid; HBOA; DIBOA; DIBOA-glucoside; Picrocrocin; Safranal; Oleanolic acid; trans-Crocetin (beta-D-glucosyl) (beta-D-gentibiosyl) ester; TRIBOA-glucoside; Isoscopoletin; Osthenol; Demethylsuberosin; Secoisolariciresinol; Feruloylagmatine; (+)-Columbianetin; Crocetin dialdehyde; (3S)-3-Hydroxycyclocitral; Dammarenediol-II; beta-D-Glucosyl crocetin; Bis(beta-D-glucosyl) crocetin; beta-D-Gentiobiosyl crocetin; Cannabigerolate; 3,5,7-Trioxododecanoyl-CoA; 2,4-Dihydroxy-6-pentylbenzoate; (-)-Lariciresinol; (-)-Pinoresinol; (+)-Secoisolariciresinol; Ginsenoside Rb1; Protopanaxadiol; Protopanaxatriol; Ginsenoside Rd; Ginsenoside Rg3; Ginsenoside F2; Ginsenoside F1; beta-Citraurin; Bursehernin; (-)-5'-Demethylyatein; Pluviatolide; 6-Hydroxyferuloyl-CoA; 3-(Aminomethyl)indole; (1H-Indol-3-yl)-N-methylmethanamine; Delta9-Tetrahydrocannabinolate; Sideretin; 2,4-Dihydroxycinnamoyl-CoA; Ginsenoside C-K; (20S)-Ginsenoside Rh2; Ginsenoside Rh1; Bergamottin; Epoxybergamottin; 6',7'-Dihydroxybergamottin; 3,5-Dehydroshikimate; 5,8-Dihydroxypsoralen; 8-Hydroxybergapten; 6,7,8-Trihydroxycoumarin; Quillaic acid 3-O-beta-D-glucuronide; Quillaic acid 3-O-beta-D-galactosyl-1,2-beta-D-glucuronide; Quillaic acid 3-O-beta-D-xylosyl-1,3-(beta-D-galactosyl-1,2)-beta-D-glucuronide; Quillaic acid 3-O-alpha-L-rhamnosyl-1,3-(beta-D-galactosyl-1,2)-beta-D-glucuronide; Quillaic acid 3-O-beta-D-xylosyl-1,3-(beta-D-galactosyl-1,2)-beta-D-glucuronide-28-O-beta-D-fucoside; Quillaic acid 3-O-alpha-L-rhamnosyl-1,3-(beta-D-galactosyl-1,2)-beta-D-glucuronide-28-O-beta-D-fucoside; Quillaic acid 3-O-beta-D-xylosyl-1,3-(beta-D-galactosyl-1,2)-beta-D-glucuronide-28-O-alpha-L-rhamnosyl-1,2-beta-D-fucoside; Quillaic acid 3-O-alpha-L-rhamnosyl-1,3-(beta-D-galactosyl-1,2)-beta-D-glucuronide-28-O-alpha-L-rhamnosyl-1,2-beta-D-fucoside; Quillaic acid 3-O-beta-D-xylosyl-1,3-(beta-D-galactosyl-1,2)-beta-D-glucuronide-28-O-beta-D-xylosyl-1,4-alpha-L-rhamnosyl-1,2-beta-D-fucoside; Quillaic acid 3-O-alpha-L-rhamnosyl-1,3-(beta-D-galactosyl-1,2)-beta-D-glucuronide-28-O-beta-D-xylosyl-1,4-alpha-L-rhamnosyl-1,2-beta-D-fucoside; Quillaic acid 3-O-beta-D-xylosyl-1,3-(beta-D-galactosyl-1,2)-beta-D-glucuronide-28-O-beta-D-xylosyl-1,3-beta-D-xylosyl-1,4-alpha-L-rhamnosyl-1,2-beta-D-fucoside; Quillaic acid 3-O-alpha-L-rhamnosyl-1,3-(beta-D-galactosyl-1,2)-beta-D-glucuronide-28-O-beta-D-xylosyl-1,3-beta-D-xylosyl-1,4-alpha-L-rhamnosyl-1,2-beta-D-fucoside; Quillaic acid 3-O-beta-D-xylosyl-1,3-(beta-D-galactosyl-1,2)-beta-D-glucuronide-28-O-beta-D-apiosyl-1,3-beta-D-xylosyl-1,4-alpha-L-rhamnosyl-1,2-beta-D-fucoside; Quillaic acid 3-O-alpha-L-rhamnosyl-1,3-(beta-D-galactosyl-1,2)-beta-D-glucuronide-28-O-beta-D-apiosyl-1,3-beta-D-xylosyl-1,4-alpha-L-rhamnosyl-1,2-beta-D-fucoside; Quillaic acid 3-O-beta-D-xylosyl-1,3-(beta-D-galactosyl-1,2)-beta-D-glucuronide 28-O-beta-D-apiosyl-1,3-beta-D-xylosyl-1,4-(beta-D-glucosyl-1,3)-alpha-L-rhamnosyl-1,2-(alpha-L-rhamnosyl-1,3)-4-O-acetyl-beta-D-fucoside

This pathway is Biosynthesis of various plant secondary metabolites - Bacillus velezensis YAU B9601-Y2.
KEGG pathway bqy00999
Class: Metabolism > Biosynthesis of other secondary metabolites

[Related pathways]
Glycolysis / Gluconeogenesis; Citrate cycle (TCA cycle); Cysteine and methionine metabolism; Phenylalanine, tyrosine and tryptophan biosynthesis; Terpenoid backbone biosynthesis
